Gut microbiome atlas model msp_0348: Tryptophan metabolism
Organism: unclassified Catabacter (metagenomic species pangenome msp_0348)
6 reactions.
The model file names no subsystems; reactions are grouped by the subsystem or pathway that their identifiers have in BiGG, VMH, KEGG or MetaCyc, so a group may be only a fragment of its pathway.

1. N-Formylanthranilate amidohydrolase (rxn00729), EC 3.5.1.9
   H2O + Formylanthranilate <=> Formate + H+ + Anthranilate  (cytosol)

2. N-Formyl-L-kynurenine amidohydrolase (rxn01437), EC 3.5.1.9
   H2O + N-Formylkynurenine <=> Formate + H+ + L-Kynurenine  (cytosol)

3. Aryl-formylamine amidohydrolase (rxn03362), EC 3.5.1.9
   H2O + 5-Hydroxy-N-formylkynurenine <=> Formate + H+ + 5-Hydroxykynurenine  (cytosol)

4. Indole-3-acetaldehyde:NAD+ oxidoreductase (rxn01937), EC 1.2.1.3
   H2O + NAD + Indoleacetaldehyde => NADH + 2 H+ + Indoleacetate  (cytosol)

5. Indole-3-acetamide amidohydrolase (rxn02222), EC 3.5.1.4
   H2O + Indole-3-acetamide => NH3 + Indoleacetate  (cytosol)

6. 5-Hydroxyindoleacetaldehyde:NAD+ oxidoreductase (rxn03354), EC 1.2.1.3
   H2O + NAD + 5-Hydroxyindoleacetaldehyde => NADH + 2 H+ + 5-Hydroxyindoleacetate  (cytosol)